Protoporphyrin-IX biosynthesis in Microbacterium endophyticum

Class: Porphyrin-containing compound metabolism. Proteins placed by automatic annotation (unreviewed entries).

Sub-pathway: 5-aminolevulinate from L-glutamyl-tRNA(Glu)
Step 1 of 2: glutamyl-tRNA reductase (EC 1.2.1.70). Genes: hemA (FHX49_001310, A0A7W4YM18)
  (S)-4-amino-5-oxopentanoate + tRNA(Glu) + NADP(+) = L-glutamyl-tRNA(Glu) + NADPH + H(+) [RHEA:12344]
Step 2 of 2: glutamate-1-semialdehyde 2,1-aminomutase (EC 5.4.3.8). Genes: hemL (FHX49_001320, A0A7W4V3Z3)
  (S)-4-amino-5-oxopentanoate = 5-aminolevulinate [RHEA:14265]

Sub-pathway: coproporphyrinogen-III from 5-aminolevulinate
Step 1 of 4: porphobilinogen synthase (EC 4.2.1.24). Genes: FHX49_001319 (A0A7W4V2N4)
  2 5-aminolevulinate = porphobilinogen + 2 H2O + H(+) [RHEA:24064]
Step 3 of 4: uroporphyrinogen-III synthase (EC 4.2.1.75). Genes: FHX49_001318 (A0A7W4V2M6)
  hydroxymethylbilane = uroporphyrinogen III + H2O [RHEA:18965]
Step 4 of 4: uroporphyrinogen decarboxylase (EC 4.1.1.37). Genes: hemE (FHX49_001311, A0A7W4YMQ7)
  uroporphyrinogen III + 4 H(+) = coproporphyrinogen III + 4 CO2 [RHEA:19865]
